AGORA2 Klebsiella oxytoca CAV1374: Citric acid cycle
Organism: Klebsiella oxytoca CAV1374
24 reactions and 38 genes.
Reactions are grouped by the subsystem they have in other AGORA2 strains.

1. succinate dehyrdogenase, EC 1.3.99.1
   Flavin adenine dinucleotide reduced + Ubiquinone-8 <-> Flavin adenine dinucleotide oxidized + Ubiquinol-8  (cytoplasm)
   Genes: ((Klebsiella_oxytoca_CAV1374__.RAST.CDS.6540 or Klebsiella_oxytoca_CAV1374__.RAST.CDS.6015 or Klebsiella_oxytoca_CAV1374__.RAST.CDS.4709) and (Klebsiella_oxytoca_CAV1374__.RAST.CDS.6016 or Klebsiella_oxytoca_CAV1374__.RAST.CDS.4708)) or Klebsiella_oxytoca_CAV1374__.RAST.CDS.4711 or Klebsiella_oxytoca_CAV1374__.RAST.CDS.4710

2. 3-Carboxy-1-hydroxypropyl-ThPP:lipoamide, EC 1.2.4.2
   3-Carboxy-1-hydroxypropyl-ThPP + lipoamide <-> S-Succinyldihydrolipoamide + Thiamine diphosphate  (cytoplasm)
   Genes: Klebsiella_oxytoca_CAV1374__.RAST.CDS.4707

3. 2-oxoglutarate dehydrogenase, EC 1.2.4.2
   2-Oxoglutarate + proton + Thiamine diphosphate -> 3-Carboxy-1-hydroxypropyl-ThPP + Carbon dioxide  (cytoplasm)
   Genes: Klebsiella_oxytoca_CAV1374__.RAST.CDS.4707

4. aconitase (half-reaction A, Citrate hydro-lyase), EC 4.2.1.3
   Citrate <-> cis-Aconitate + Water  (cytoplasm)
   Genes: Klebsiella_oxytoca_CAV1374__.RAST.CDS.5500 or Klebsiella_oxytoca_CAV1374__.RAST.CDS.4278 or (unknown gene and Klebsiella_oxytoca_CAV1374__.RAST.CDS.3904)

5. aconitase (half-reaction B, Isocitrate hydro-lyase), EC 4.2.1.3
   cis-Aconitate + Water <-> Isocitrate  (cytoplasm)
   Genes: Klebsiella_oxytoca_CAV1374__.RAST.CDS.5500 or Klebsiella_oxytoca_CAV1374__.RAST.CDS.4278 or (Klebsiella_oxytoca_CAV1374__.RAST.CDS.3904 and unknown gene)

6. Isocitrate Dehydrogenase (NADP), EC 1.1.1.42
   Isocitrate + Nicotinamide adenine dinucleotide phosphate -> 2-Oxoglutarate + Carbon dioxide + Nicotinamide adenine dinucleotide phosphate - reduced  (cytoplasm)

7. Isocitrate lyase, EC 4.1.3.1
   Isocitrate -> glyoxylate + Succinate  (cytoplasm)
   Genes: Klebsiella_oxytoca_CAV1374__.RAST.CDS.57

8. succinate dehydrogenase, EC 1.3.5.2
   Flavin adenine dinucleotide oxidized + Succinate <-> Flavin adenine dinucleotide reduced + Fumarate  (cytoplasm)
   Genes: Klebsiella_oxytoca_CAV1374__.RAST.CDS.4711 or Klebsiella_oxytoca_CAV1374__.RAST.CDS.4710 or (unknown gene and (Klebsiella_oxytoca_CAV1374__.RAST.CDS.6540 or Klebsiella_oxytoca_CAV1374__.RAST.CDS.6015 or Klebsiella_oxytoca_CAV1374__.RAST.CDS.4709) and (Klebsiella_oxytoca_CAV1374__.RAST.CDS.6016 or Klebsiella_oxytoca_CAV1374__.RAST.CDS.4708)) or Klebsiella_oxytoca_CAV1374__.RAST.CDS.6018 or Klebsiella_oxytoca_CAV1374__.RAST.CDS.3086 or Klebsiella_oxytoca_CAV1374__.RAST.CDS.6017

9. fumarate reductase, EC 1.3.99.1
   Fumarate + Menaquinol 8 -> Menaquinone 8 + Succinate  (cytoplasm)
   Genes: Klebsiella_oxytoca_CAV1374__.RAST.CDS.4709 or Klebsiella_oxytoca_CAV1374__.RAST.CDS.6540 or Klebsiella_oxytoca_CAV1374__.RAST.CDS.6015 or (Klebsiella_oxytoca_CAV1374__.RAST.CDS.6018 and Klebsiella_oxytoca_CAV1374__.RAST.CDS.4711 and Klebsiella_oxytoca_CAV1374__.RAST.CDS.4710 and Klebsiella_oxytoca_CAV1374__.RAST.CDS.6017 and unknown gene and Klebsiella_oxytoca_CAV1374__.RAST.CDS.3086) or ((Klebsiella_oxytoca_CAV1374__.RAST.CDS.6016 or Klebsiella_oxytoca_CAV1374__.RAST.CDS.4708) and (Klebsiella_oxytoca_CAV1374__.RAST.CDS.6540 or Klebsiella_oxytoca_CAV1374__.RAST.CDS.6015 or Klebsiella_oxytoca_CAV1374__.RAST.CDS.4709))

10. Malate dehydrogenase (menaquinone 8 as acceptor), EC 1.1.5.4
   L-malate + Menaquinone 8 -> Menaquinol 8 + Oxaloacetate  (cytoplasm)
   Genes: Klebsiella_oxytoca_CAV1374__.RAST.CDS.2212 or Klebsiella_oxytoca_CAV1374__.RAST.CDS.3093

11. citrate synthase, EC 2.3.3.1, 2.3.3.16, 2.3.3.3
   Acetyl-CoA + Water + Oxaloacetate -> Citrate + Coenzyme A + proton  (cytoplasm)

12. Citrate Lyase, EC 4.1.3.6
   Citrate -> Acetate + Oxaloacetate  (cytoplasm)
   Genes: Klebsiella_oxytoca_CAV1374__.RAST.CDS.4283 or Klebsiella_oxytoca_CAV1374__.RAST.CDS.5596 or Klebsiella_oxytoca_CAV1374__.RAST.CDS.4284 or Klebsiella_oxytoca_CAV1374__.RAST.CDS.5595 or Klebsiella_oxytoca_CAV1374__.RAST.CDS.4282 or Klebsiella_oxytoca_CAV1374__.RAST.CDS.4285 or Klebsiella_oxytoca_CAV1374__.RAST.CDS.5597

13. Malate Dehydrogenase, EC 1.1.1.299, 1.1.1.37
   L-malate + Nicotinamide adenine dinucleotide <-> proton + Nicotinamide adenine dinucleotide - reduced + Oxaloacetate  (cytoplasm)
   Genes: Klebsiella_oxytoca_CAV1374__.RAST.CDS.920 or Klebsiella_oxytoca_CAV1374__.RAST.CDS.2908

14. Oxaloacetate synthase, reversible, EC 2.3.3.1, 2.3.3.3, 4.1.3.7
   Citrate + Coenzyme A + proton <-> Acetyl-CoA + Water + Oxaloacetate  (cytoplasm)
   Genes: Klebsiella_oxytoca_CAV1374__.RAST.CDS.4712 or Klebsiella_oxytoca_CAV1374__.RAST.CDS.2354

15. phosphoenolpyruvate carboxykinase, EC 4.1.1.49
   ATP + Oxaloacetate -> ADP + Carbon dioxide + Phosphoenolpyruvate  (cytoplasm)
   Genes: Klebsiella_oxytoca_CAV1374__.RAST.CDS.2730 or Klebsiella_oxytoca_CAV1374__.RAST.CDS.783

16. succinate dehydrogenase (irreversible), EC 1.3.5.2
   Ubiquinone-8 + Succinate -> Fumarate + Ubiquinol-8  (cytoplasm)
   Genes: Klebsiella_oxytoca_CAV1374__.RAST.CDS.4709 or Klebsiella_oxytoca_CAV1374__.RAST.CDS.6015 or Klebsiella_oxytoca_CAV1374__.RAST.CDS.6540 or (Klebsiella_oxytoca_CAV1374__.RAST.CDS.4711 and Klebsiella_oxytoca_CAV1374__.RAST.CDS.6018 and Klebsiella_oxytoca_CAV1374__.RAST.CDS.3086 and unknown gene and Klebsiella_oxytoca_CAV1374__.RAST.CDS.6017 and Klebsiella_oxytoca_CAV1374__.RAST.CDS.4710) or ((Klebsiella_oxytoca_CAV1374__.RAST.CDS.4708 or Klebsiella_oxytoca_CAV1374__.RAST.CDS.6016) and (Klebsiella_oxytoca_CAV1374__.RAST.CDS.4709 or Klebsiella_oxytoca_CAV1374__.RAST.CDS.6015 or Klebsiella_oxytoca_CAV1374__.RAST.CDS.6540))

17. fumarate reductase, EC 1.3.99.1
   2-Demethylmenaquinol 8 + Fumarate -> 2-Demethylmenaquinone 8 + Succinate  (cytoplasm)
   Genes: Klebsiella_oxytoca_CAV1374__.RAST.CDS.6540 or Klebsiella_oxytoca_CAV1374__.RAST.CDS.6015 or Klebsiella_oxytoca_CAV1374__.RAST.CDS.4709 or (Klebsiella_oxytoca_CAV1374__.RAST.CDS.4711 and Klebsiella_oxytoca_CAV1374__.RAST.CDS.6018 and Klebsiella_oxytoca_CAV1374__.RAST.CDS.3086 and unknown gene and Klebsiella_oxytoca_CAV1374__.RAST.CDS.4710 and Klebsiella_oxytoca_CAV1374__.RAST.CDS.6017) or ((Klebsiella_oxytoca_CAV1374__.RAST.CDS.4708 or Klebsiella_oxytoca_CAV1374__.RAST.CDS.6016) and (Klebsiella_oxytoca_CAV1374__.RAST.CDS.4709 or Klebsiella_oxytoca_CAV1374__.RAST.CDS.6540 or Klebsiella_oxytoca_CAV1374__.RAST.CDS.6015))

18. succinyl-CoA synthetase (ADP-forming), EC 6.2.1.5
   ATP + Coenzyme A + Succinate <-> ADP + hydrogenphosphate + Succinyl-CoA  (cytoplasm)
   Genes: Klebsiella_oxytoca_CAV1374__.RAST.CDS.4705 and Klebsiella_oxytoca_CAV1374__.RAST.CDS.4704

19. succinyl-CoA:enzyme N6-(dihydrolipoyl)lysine S-succinyltransferase, irreversible
   dihydrolipoamide + Succinyl-CoA -> S-Succinyldihydrolipoamide + Coenzyme A  (cytoplasm)
   Genes: Klebsiella_oxytoca_CAV1374__.RAST.CDS.4706

20. fumarate reductase, EC 1.3.99.1
   Fumarate + Ubiquinol-8 -> Ubiquinone-8 + Succinate  (cytoplasm)

21. Fumarase, EC 4.2.1.2
   Fumarate + Water <-> L-malate  (cytoplasm)
   Genes: Klebsiella_oxytoca_CAV1374__.RAST.CDS.4699 or Klebsiella_oxytoca_CAV1374__.RAST.CDS.3046 or Klebsiella_oxytoca_CAV1374__.RAST.CDS.3083 or Klebsiella_oxytoca_CAV1374__.RAST.CDS.3047

22. (S)-Malate:FAD oxidoreductase, irreversible
   Flavin adenine dinucleotide oxidized + L-malate -> Flavin adenine dinucleotide reduced + Oxaloacetate  (cytoplasm)
   Genes: Klebsiella_oxytoca_CAV1374__.RAST.CDS.2212 or Klebsiella_oxytoca_CAV1374__.RAST.CDS.3093

23. Malate dehydrogenase (ubiquinone 8 as acceptor), EC 1.1.5.4
   L-malate + Ubiquinone-8 -> Oxaloacetate + Ubiquinol-8  (cytoplasm)
   Genes: Klebsiella_oxytoca_CAV1374__.RAST.CDS.2212 or Klebsiella_oxytoca_CAV1374__.RAST.CDS.3093

24. malic enzyme (NAD), EC 1.1.1.38
   L-malate + Nicotinamide adenine dinucleotide -> Carbon dioxide + Nicotinamide adenine dinucleotide - reduced + Pyruvate  (cytoplasm)
   Genes: Klebsiella_oxytoca_CAV1374__.RAST.CDS.3597